Coenzyme metabolism > iron-sulfur cluster assembly machinery > plastidial SUF system > assembly phase > SUF-SE sulfur transfer complex > cysteine desulfurase activator component SUF-E2/3
Arabidopsis thaliana, MapMan bin assignment (MapMan store resource 532)

Identifier: 7.11.1.1.2.2
Parent bin: Coenzyme metabolism > iron-sulfur cluster assembly machinery > plastidial SUF system > assembly phase > SUF-SE sulfur transfer complex

Genes assigned to this bin (2):
- QS (quinolinate synthase)
- SUFE2 (sulfur E2)
